D-ribose degradation in Candida albicans WO-1

Class: Carbohydrate metabolism. Proteins placed by automatic annotation (unreviewed entries).

Sub-pathway: D-ribose 5-phosphate from beta-D-ribopyranose
Step 2 of 2: ribokinase (EC 2.7.1.15). Genes: RBK1 (CAWG_00164, C4YG46)
  D-ribose + ATP = D-ribose 5-phosphate + ADP + H(+) [RHEA:13697]
